Lj4g3v0708640 targets
Lotus japonicus, PlantRegMap

Method: promoter motif matches that lie in conserved elements or pass the FunTFBS conservation filter

Targets with a functional binding site (FunTFBS) (14):
Lj3g3v3553920 Lj0g3v0125819 Lj1g3v1316910 Lj3g3v0566070 Lj2g3v3106320 Lj1g3v1788210 Lj0g3v0359449 Lj5g3v0310150 Lj1g3v1317030 Lj1g3v2098320 Lj3g3v1953340 Lj0g3v0252369 Lj0g3v0079959 Lj6g3v2193470

Targets with a motif in a conserved element (144):
Lj0g3v0054329, Lj0g3v0078139, Lj0g3v0080039, Lj0g3v0119709, Lj0g3v0119719, Lj0g3v0122769, Lj0g3v0159779, Lj0g3v0202119, Lj0g3v0225339, Lj0g3v0236819, Lj0g3v0252009, Lj0g3v0252029, Lj0g3v0271789, Lj0g3v0280799, Lj0g3v0289489, Lj0g3v0289609, Lj0g3v0290029, Lj0g3v0293419, Lj0g3v0293809, Lj0g3v0294249, Lj0g3v0295819, Lj0g3v0298449, Lj0g3v0299789, Lj0g3v0301589, Lj0g3v0302229,
Lj0g3v0302349, Lj0g3v0305529, Lj0g3v0306049, Lj0g3v0306059, Lj0g3v0306699, Lj0g3v0307729, Lj0g3v0307739, Lj0g3v0309199, Lj0g3v0312269, Lj0g3v0313139, Lj0g3v0313989, Lj0g3v0314059, Lj0g3v0315519, Lj0g3v0316539, Lj0g3v0318999, Lj0g3v0319009, Lj0g3v0322689, Lj0g3v0322889, Lj0g3v0324199, Lj0g3v0325009, Lj0g3v0325979, Lj0g3v0326479, Lj0g3v0327289, Lj0g3v0327559, Lj0g3v0328339,
Lj0g3v0329359, Lj0g3v0330139, Lj0g3v0330829, Lj0g3v0332049, Lj0g3v0332599, Lj0g3v0333399, Lj0g3v0333849, Lj0g3v0334079, Lj0g3v0334089, Lj0g3v0334439, Lj0g3v0336179, Lj0g3v0336379, Lj0g3v0336429, Lj0g3v0339879, Lj0g3v0339989, Lj0g3v0343199, Lj0g3v0343439, Lj0g3v0343749, Lj0g3v0346679, Lj0g3v0346969, Lj0g3v0347989, Lj0g3v0348359, Lj0g3v0350019, Lj0g3v0351489, Lj0g3v0353269,
Lj0g3v0353499, Lj0g3v0353629, Lj0g3v0353639, Lj0g3v0353739, Lj0g3v0353839, Lj0g3v0353849, Lj0g3v0354639, Lj0g3v0356219, Lj0g3v0357269, Lj0g3v0358839, Lj0g3v0360239, Lj0g3v0360859, Lj0g3v0361489, Lj0g3v0362529, Lj0g3v0363629, Lj0g3v0363709, Lj1g3v0013210, Lj1g3v0013220, Lj1g3v0525420, Lj1g3v2392260, Lj1g3v2534980, Lj1g3v2809310, Lj1g3v2809320, Lj1g3v3768270, Lj1g3v3768290,
Lj1g3v3904250, Lj1g3v4579130, Lj1g3v5061090, Lj2g3v0743190, Lj2g3v0743200, Lj2g3v0766430, Lj2g3v1964050, Lj2g3v2184500, Lj2g3v3059720, Lj3g3v0105880, Lj3g3v0461050, Lj3g3v0838310, Lj3g3v0838320, Lj3g3v0838330, Lj3g3v1403860, Lj3g3v2515400, Lj3g3v2515420, Lj3g3v2734980, Lj3g3v3006500, Lj3g3v3006510, Lj3g3v3006520, Lj3g3v3053400, Lj3g3v3200800, Lj3g3v3302750, Lj4g3v0708640,
Lj4g3v1037480, Lj4g3v1388570, Lj4g3v1388590, Lj4g3v2002970, Lj4g3v2120330, Lj4g3v2267440, Lj4g3v2704750, Lj4g3v3056170, Lj5g3v0196830, Lj5g3v0539620, Lj5g3v1203310, Lj5g3v1207810, Lj5g3v1769400, Lj5g3v1811580, Lj5g3v2179990, Lj6g3v1382200, Lj6g3v1382210, Lj6g3v1675410, Lj6g3v2192210
